# Glycerophospholipid metabolism - Campylobacter porcelli
KEGG pathway camy00564
Organism: Campylobacter porcelli (Prokaryotes > Bacteria > Campylobacterota > Campylobacter)
Derived from the reference map by orthology, which does not show that the pathway is active here.
Class: Metabolism > Lipid metabolism

Phosphatidylethanolamine (PE) biosynthesis, PA => PS => PE (module M00093, complete in this genome)
1) Phosphatidate => CDP-diacylglycerol. CTP + Phosphatidate <=> Diphosphate + CDP-diacylglycerol (R01799, EC 2.7.7.41). Catalysed by phosphatidate cytidylyltransferase: cdsA (CSUIS_1432).
2) CDP-diacylglycerol => Phosphatidylserine. CDP-diacylglycerol + L-Serine <=> CMP + Phosphatidylserine (R01800, EC 2.7.8.8). Catalysed by CDP-diacylglycerol---serine O-phosphatidyltransferase: pssA (CSUIS_1205).
3) Phosphatidylserine => Phosphatidylethanolamine. Reaction R02055. No gene is listed for this step.

Further reactions
- 1,2-Diacyl-sn-glycerol => Phosphatidate. ATP + 1,2-Diacyl-sn-glycerol <=> ADP + Phosphatidate (R02240, EC 2.7.1.107). Catalysed by diacylglycerol kinase (ATP): dgkA (CSUIS_1511).
- Phosphatidylcholine => 1-Acyl-sn-glycero-3-phosphocholine. Phosphatidylcholine + H2O <=> 1-Acyl-sn-glycero-3-phosphocholine + Fatty acid (R01315, EC 3.1.1.4). Catalysed by phospholipase A1/A2: pldA (CSUIS_0098).
- Phosphatidylcholine => 2-Acyl-sn-glycero-3-phosphocholine. Phosphatidylcholine + H2O <=> 2-Acyl-sn-glycero-3-phosphocholine + Fatty acid (R01316, EC 3.1.1.32). Catalysed by phospholipase A1/A2: pldA.
- sn-Glycerol 3-phosphate <=> Glycerone phosphate. sn-Glycerol 3-phosphate + NAD+ <=> Glycerone phosphate + NADH + H+ (R00842, EC 1.1.1.94). Catalysed by glycerol-3-phosphate dehydrogenase (NAD(P)+): gpsA (CSUIS_0955).
- 1-Acyl-sn-glycerol 3-phosphate => Phosphatidate. Phosphatidate + CoA <=> 1-Acyl-sn-glycerol 3-phosphate + Acyl-CoA (R02241, EC 2.3.1.51). Catalysed by 1-acyl-sn-glycerol-3-phosphate acyltransferase: plsC (CSUIS_0917).
- sn-Glycerol 3-phosphate <=> Glycerone phosphate. sn-Glycerol 3-phosphate + NADP+ <=> Glycerone phosphate + NADPH + H+ (R00844, EC 1.1.1.94). Catalysed by glycerol-3-phosphate dehydrogenase (NAD(P)+): gpsA.
- sn-Glycerol 3-phosphate => CDP-glycerol. CTP + sn-Glycerol 3-phosphate <=> Diphosphate + CDP-glycerol (R00856, EC 2.7.7.39). Catalysed by glycerol-3-phosphate cytidylyltransferase: CSUIS_1367.
- sn-Glycerol 3-phosphate => 1-Acyl-sn-glycerol 3-phosphate. Acyl phosphate + sn-Glycerol 3-phosphate <=> 1-Acyl-sn-glycerol 3-phosphate + Orthophosphate (R12241, EC 2.3.1.275). Catalysed by acyl phosphate:glycerol-3-phosphate acyltransferase: plsY (CSUIS_1407).
- Phosphatidylserine => 2-Acyl-sn-glycero-3-phosphoserine. Phosphatidylserine + H2O <=> 2-Acyl-sn-glycero-3-phosphoserine + Fatty acid (R04034, EC 3.1.1.32). Catalysed by phospholipase A1/A2: pldA.
- Phosphatidylethanolamine => 1-Acyl-sn-glycero-3-phosphoethanolamine. Phosphatidylethanolamine + H2O <=> 1-Acyl-sn-glycero-3-phosphoethanolamine + Fatty acid (R02053, EC 3.1.1.4). Catalysed by phospholipase A1/A2: pldA.
- Phosphatidylethanolamine => 2-Acyl-sn-glycero-3-phosphoethanolamine. Phosphatidylethanolamine + H2O <=> 2-Acyl-sn-glycero-3-phosphoethanolamine + Fatty acid (R02054, EC 3.1.1.32). Catalysed by phospholipase A1/A2: pldA.
- CDP-diacylglycerol => Phosphatidylglycerophosphate. CDP-diacylglycerol + sn-Glycerol 3-phosphate <=> CMP + Phosphatidylglycerophosphate (R01801, EC 2.7.8.5). Catalysed by CDP-diacylglycerol---glycerol-3-phosphate 3-phosphatidyltransferase: pgsA (CSUIS_0948).
- Phosphatidylglycerophosphate => Phosphatidylglycerol. Phosphatidylglycerophosphate + H2O <=> Phosphatidylglycerol + Orthophosphate (R02029, EC 3.1.3.27). Catalysed by phosphatidylglycerophosphatase A: pgpA (CSUIS_1638).

Modules complete in this genome
- Phosphatidylethanolamine (PE) biosynthesis, PA => PS => PE (M00093)
